# D-Amino acid metabolism - Mycolicibacterium smegmatis MC2 155
KEGG pathway msg00470
Organism: Mycolicibacterium smegmatis MC2 155 (Prokaryotes > Bacteria > Actinomycetota > Mycolicibacterium)
The steps and any description are KEGG's general ones. This genome's genes are matched to them by orthology.
Class: Metabolism > Metabolism of other amino acids

Reactions:
- 2,5-Dioxopentanoate => 2-Oxoglutarate. 2,5-Dioxopentanoate + NADP+ + H2O <=> 2-Oxoglutarate + NADPH + H+ (R00264, EC 1.2.1.26). Catalysed by 2,5-dioxopentanoate dehydrogenase: MSMEI_5975.
- D-Arginine => D-Ornithine. D-Arginine + H2O <=> D-Ornithine + Urea (R02458, EC 3.5.3.10). Catalysed by guanidinobutyrase / D-arginase: MSMEI_1039, MSMEI_4270, MSMEI_4349.
- L-Alanine <=> D-Alanine (R00401, EC 5.1.1.1). Catalysed by alanine racemase: alr (MSMEI_1537).
- D-Alanine => D-Alanyl-D-alanine. ATP + 2 D-Alanine <=> ADP + Orthophosphate + D-Alanyl-D-alanine (R01150, EC 6.3.2.4). Catalysed by D-alanine-D-alanine ligase: ddl (MSMEI_2335).
- D-Glutamine => D-Glutamate. D-Glutamine + H2O <=> D-Glutamate + Ammonia (R01579, EC 3.5.1.2). Catalysed by glutaminase: MSMEI_3730; phosphoribosylformylglycinamidine synthase subunit PurQ / glutaminase: purQ (MSMEI_5673).
- D-Glutamate => UDP-N-acetylmuramoyl-L-alanyl-D-glutamate. ATP + UDP-N-acetylmuramoyl-L-alanine + D-Glutamate <=> ADP + Orthophosphate + UDP-N-acetylmuramoyl-L-alanyl-D-glutamate (R02783, EC 6.3.2.9). Catalysed by UDP-N-acetylmuramoylalanine--D-glutamate ligase: murD (MSMEI_4129).
- L-Glutamate <=> D-Glutamate (R00260, EC 5.1.1.3). Catalysed by glutamate racemase: MSMEI_4776.
- D-Phenylalanine => Phenylpyruvate. D-Phenylalanine + H2O + Quinone <=> Phenylpyruvate + Ammonia + Hydroquinone (R01374, EC 1.4.5.1). Catalysed by D-amino-acid dehydrogenase: MSMEI_1094, MSMEI_6126.
- LL-2,6-Diaminoheptanedioate <=> meso-2,6-Diaminoheptanedioate (R02735, EC 5.1.1.7). Catalysed by diaminopimelate epimerase: dapF (MSMEI_2668).
- meso-2,6-Diaminoheptanedioate => L-Lysine. meso-2,6-Diaminoheptanedioate <=> L-Lysine + CO2 (R00451, EC 4.1.1.20). Catalysed by diaminopimelate decarboxylase: MSMEI_4831, MSMEI_6037.

Compounds on the reference map, across all species:
Pyruvate; L-Glutamate; 2-Oxoglutarate; Oxaloacetate; Glycine; L-Alanine; L-Lysine; L-Aspartate; L-Arginine; L-Glutamine; L-Serine; L-Methionine; L-Ornithine; L-Phenylalanine; Acetaldehyde; L-Cysteine; D-Alanine; Putrescine; L-Histidine; L-Proline; Phenylpyruvate; L-Threonine; D-Glutamate; D-Aspartate; 5-Aminopentanoate; 2,5-Dioxopentanoate; D-Ornithine; N-Acetyl-L-glutamate; LL-2,6-Diaminoheptanedioate; meso-2,6-Diaminoheptanedioate; UDP-N-acetylmuramoyl-L-alanyl-D-glutamate; D-Lysine; D-Serine; D-Proline; D-Arginine; D-Cysteine; D-Glutamine; D-Threonine; D-Methionine; D-Alanyl-D-alanine; 5-Amino-2-oxopentanoic acid; Hydroxyproline; 4-Methylthio-2-oxobutanoic acid; Bacitracin; Cadaverine; D-Lombricine; 5-Oxo-D-proline; D-Phenylalanine; N-Phospho-D-lombricine; 6-Amino-2-oxohexanoate; 2-Amino-4-oxopentanoic acid; cis-4-Hydroxy-D-proline; 1-Pyrroline-2-carboxylate; 5-Guanidino-2-oxopentanoate; 5-D-Glutamyl-D-glutamyl-peptide; (2R,4S)-2,4-Diaminopentanoate; O-D-Alanyl-poly(ribitol phosphate); 1-Pyrroline-4-hydroxy-2-carboxylate; D-Alanyl-alanyl-poly(glycerolphosphate); (2R,5S)-2,5-Diaminohexanoate; N-Acetyl-D-phenylalanine; 2-Amino-5-oxohexanoate; Linatine; 2-Oxo-4-hydroxy-5-aminovalerate; Pyrrole-2-carboxylate; D-Histidine; Staphylopine; (2S)-2-Amino-4-{[(1R)-1-carboxy-2-(1H-imidazol-4-yl)ethyl]amino}butanoate; N-Acetyl-D-glutamate

Related pathways:
- Glycolysis / Gluconeogenesis; Citrate cycle (TCA cycle); Alanine, aspartate and glutamate metabolism; Glycine, serine and threonine metabolism; Cysteine and methionine metabolism; Lysine biosynthesis; Lysine degradation; Arginine and proline metabolism; Histidine metabolism; Phenylalanine metabolism; Peptidoglycan biosynthesis; Pyruvate metabolism
